Heparan sulfate biosynthesis in Apostichopus japonicus

Class: Glycan metabolism. Proteins placed by automatic annotation (unreviewed entries).

Member: protein xylosyltransferase (EC 2.4.2.26). Genes: BSL78_15093 (A0A2G8KJ52), BSL78_03398 (A0A2G8LHD3)
  L-seryl-[protein] + UDP-alpha-D-xylose = 3-O-(beta-D-xylosyl)-L-seryl-[protein] + UDP + H(+) [RHEA:50192]
Other members. Genes: BSL78_10274 (A0A2G8KXX9)
